# Cell cycle organisation > DNA replication > preinitiation > MCM replicative DNA helicase complex > component MCM4

Organism: Tarenaya hassleriana
Source: MapMan bin assignment (PLAZA 5.0)

Genes assigned to this bin (1):
- THA.LOC104819624

Identifier: 13.2.1.2.3
Parent bin: Cell cycle organisation > DNA replication > preinitiation > MCM replicative DNA helicase complex
